Cysteine and methionine metabolism - Rhizobium phaseoli
KEGG pathway rpha00270
Organism: Rhizobium phaseoli (Prokaryotes > Bacteria > Alphaproteobacteria > Rhizobium)
Genes are placed on KEGG's reference pathway by orthology. The organism may not use every step.
Class: Metabolism > Amino acid metabolism

[Cysteine biosynthesis, serine => cysteine (module M00021, complete in this genome)]
(1) L-Serine <=> O-Acetyl-L-serine. L-Serine + Acetyl-CoA <=> O-Acetyl-L-serine + CoA (R00586, EC 2.3.1.30). Catalysed by serine O-acetyltransferase: cysE-2 (AMC79_CH03813), cysE-1 (AMC79_CH02076).
(2) O-Acetyl-L-serine + Hydrogen sulfide => L-Cysteine. O-Acetyl-L-serine + Hydrogen sulfide <=> L-Cysteine + Acetate (R00897, EC 2.5.1.47). Catalysed by cysteine synthase: cysK (AMC79_CH00366), cysB (AMC79_CH01906).

[Methionine biosynthesis, aspartate => homoserine => methionine (module M00017, partly present)]
(1) L-Aspartate => 4-Phospho-L-aspartate. ATP + L-Aspartate <=> ADP + 4-Phospho-L-aspartate (R00480, EC 2.7.2.4). Catalysed by aspartate kinase: lysC (AMC79_CH03959).
(2) 4-Phospho-L-aspartate => L-Aspartate 4-semialdehyde. L-Aspartate 4-semialdehyde + Orthophosphate + NADP+ <=> 4-Phospho-L-aspartate + NADPH + H+ (R02291, EC 1.2.1.11). Catalysed by aspartate-semialdehyde dehydrogenase: asd (AMC79_CH04322).
(3) L-Aspartate 4-semialdehyde <=> L-Homoserine. L-Homoserine + NAD+ <=> L-Aspartate 4-semialdehyde + NADH + H+ (R01773, EC 1.1.1.3). Catalysed by homoserine dehydrogenase: hom-1 (AMC79_CH02007), hom-2 (AMC79_PD00756). Alternatively: L-Homoserine + NADP+ <=> L-Aspartate 4-semialdehyde + NADPH + H+ (R01775, EC 1.1.1.3). Catalysed by homoserine dehydrogenase: hom-1, hom-2.
(4) L-Homoserine <=> O-Succinyl-L-homoserine. Succinyl-CoA + L-Homoserine <=> CoA + O-Succinyl-L-homoserine (R01777, EC 2.3.1.46). Catalysed by homoserine O-succinyltransferase/O-acetyltransferase: metA (AMC79_CH04254).
(5) O-Succinyl-L-homoserine => L-Cystathionine. Reaction R03260. No gene is listed for this step.
(6) From the product of step 3: L-Homoserine => O-Phospho-L-homoserine. Reaction R01771. No gene is listed for this step.
(7) O-Phospho-L-homoserine => L-Cystathionine. Reaction R13363. No gene is listed for this step.
(8) L-Cystathionine => L-Homocysteine. L-Cystathionine + H2O <=> L-Homocysteine + Ammonia + Pyruvate (R01286, EC 4.4.1.13). Catalysed by cysteine-S-conjugate beta-lyase: metC (AMC79_CH02072).
(9) L-Homocysteine => L-Methionine. 5-Methyltetrahydrofolate + L-Homocysteine <=> Tetrahydrofolate + L-Methionine (R00946, EC 2.1.1.13). Catalysed by 5-methyltetrahydrofolate--homocysteine methyltransferase: metH (AMC79_CH03070).

[Methionine degradation (module M00035, partly present)]
(1) L-Methionine => S-Adenosyl-L-methionine. Orthophosphate + Diphosphate + S-Adenosyl-L-methionine <=> ATP + L-Methionine + H2O (R00177, EC 2.5.1.6). Catalysed by S-adenosylmethionine synthetase: metK (AMC79_CH00411).
(2) S-Adenosyl-L-methionine => S-Adenosyl-L-homocysteine. S-Adenosyl-L-methionine + DNA cytosine <=> S-Adenosyl-L-homocysteine + 5-Methylcytosine in DNA (R04858, EC 2.1.1.37). Catalysed by DNA (cytosine-5)-methyltransferase 1: AMC79_CH01850.
(3) S-Adenosyl-L-homocysteine => L-Homocysteine. S-Adenosyl-L-homocysteine + H2O <=> Adenosine + L-Homocysteine (R00192, EC 3.13.2.1). Catalysed by adenosylhomocysteinase: ahcY (AMC79_CH00033).
(4) L-Serine + L-Homocysteine => L-Cystathionine. Reaction R01290. No gene is listed for this step.

[Further reactions]
  5'-Methylthioadenosine => 5-Methylthio-D-ribose. 5'-Methylthioadenosine + H2O <=> Adenine + 5-Methylthio-D-ribose (R01401, EC 3.2.2.9). Catalysed by adenosylhomocysteine nucleosidase: AMC79_CH00338.
  5'-Methylthioadenosine => S-Methyl-5-thio-D-ribose 1-phosphate. 5'-Methylthioadenosine + Orthophosphate <=> Adenine + S-Methyl-5-thio-D-ribose 1-phosphate (R01402, EC 2.4.2.28). Catalysed by purine-nucleoside/S-methyl-5'-thioadenosine phosphorylase / adenosine deaminase: AMC79_CH03179.
  4-Methylthio-2-oxobutanoic acid => L-Methionine. 4-Methylthio-2-oxobutanoic acid + L-Glutamate <=> L-Methionine + 2-Oxoglutarate (R07396, EC 2.6.1.57). Catalysed by aromatic-amino-acid transaminase: AMC79_PD00500.
  S-Adenosyl-L-homocysteine => S-Ribosyl-L-homocysteine. S-Adenosyl-L-homocysteine + H2O <=> S-Ribosyl-L-homocysteine + Adenine (R00194, EC 3.2.2.9). Catalysed by adenosylhomocysteine nucleosidase: AMC79_CH00338.
  L-Methionine => Methanethiol. L-Methionine + H2O <=> Methanethiol + Ammonia + 2-Oxobutanoate (R00654, EC 4.4.1.11). Catalysed by methionine-gamma-lyase: mdeA (AMC79_PD00024).
  Methanethiol => L-Methionine. O-Acetyl-L-homoserine + Methanethiol <=> L-Methionine + Acetate (R00651, EC 2.5.1.49). Catalysed by O-acetylhomoserine (thiol)-lyase: AMC79_CH01602.
  S-Adenosyl-L-methionine => N-Acyl-L-homoserine lactone + 5'-Methylthioadenosine. Acyl-[acyl-carrier protein] + S-Adenosyl-L-methionine <=> Acyl-carrier protein + 5'-Methylthioadenosine + N-Acyl-L-homoserine lactone (R08940, EC 2.3.1.184). Catalysed by acyl homoserine lactone synthase: raiI-1 (AMC79_CH03088); acyl homoserine lactone synthase: raiI-2 (AMC79_PD00656).
  L-Homoserine => O-Acetyl-L-homoserine. Acetyl-CoA + L-Homoserine <=> CoA + O-Acetyl-L-homoserine (R01776, EC 2.3.1.31). Catalysed by homoserine O-succinyltransferase/O-acetyltransferase: metA.
  O-Acetyl-L-homoserine => L-Homocysteine. O-Acetyl-L-homoserine + Hydrogen sulfide <=> L-Homocysteine + Acetate (R01287, EC 2.5.1.49). Catalysed by O-acetylhomoserine (thiol)-lyase: AMC79_CH01602.
  O-Acetyl-L-homoserine => L-Homocysteine. O-Acetyl-L-homoserine + Thiosulfate + Thioredoxin + H+ <=> L-Homocysteine + Sulfite + Thioredoxin disulfide + Acetate (R02026). Catalysed by O-acetylhomoserine (thiol)-lyase: AMC79_CH01602.
  2-Oxobutanoate <=> (S)-2-Aminobutanoate. (S)-2-Aminobutanoate + 2-Oxoglutarate <=> 2-Oxobutanoate + L-Glutamate (R10991, EC 2.6.1.42). Catalysed by branched-chain amino acid aminotransferase: AMC79_CH01238, ilvE (AMC79_CH02887).
  (S)-2-Aminobutanoate => gamma-L-Glutamyl-L-2-aminobutyrate. ATP + L-Glutamate + (S)-2-Aminobutanoate <=> ADP + Orthophosphate + gamma-L-Glutamyl-L-2-aminobutyrate (R10993, EC 6.3.2.2). Catalysed by glutamate---cysteine ligase: gsh (AMC79_CH00828).
  gamma-L-Glutamyl-L-2-aminobutyrate => Ophthalmate. ATP + gamma-L-Glutamyl-L-2-aminobutyrate + Glycine <=> ADP + Orthophosphate + Ophthalmate (R10994, EC 6.3.2.3). Catalysed by glutathione synthase: gshB (AMC79_CH00363).
  O-Succinyl-L-homoserine => L-Homocysteine. O-Succinyl-L-homoserine + Hydrogen sulfide <=> L-Homocysteine + Succinate (R01288, EC 2.5.1.-). Catalysed by O-succinylhomoserine sulfhydrylase: metZ (AMC79_CH00560).
  L-Cysteine <=> Pyruvate. L-Cysteine + H2O <=> Hydrogen sulfide + Pyruvate + Ammonia (R00782, EC 4.4.1.13). Catalysed by cysteine-S-conjugate beta-lyase: metC.
  3-Sulfino-L-alanine => 3-Sulfinylpyruvate. 3-Sulfino-L-alanine + 2-Oxoglutarate <=> 3-Sulfinylpyruvate + L-Glutamate (R02619, EC 2.6.1.1). Catalysed by aspartate aminotransferase: aatA-2 (AMC79_PA00294), aatA-1 (AMC79_CH03155).
  Mercaptopyruvate => Pyruvate. Mercaptopyruvate + Thioredoxin <=> Hydrogen sulfide + Pyruvate + Thioredoxin disulfide (R03105, EC 2.8.1.2). Catalysed by thiosulfate/3-mercaptopyruvate sulfurtransferase: sseA (AMC79_CH01904).
  L-Cysteine <=> Mercaptopyruvate. L-Cysteine + 2-Oxoglutarate <=> Mercaptopyruvate + Glutamate (R00896, EC 2.6.1.1). Catalysed by aspartate aminotransferase: aatA-2, aatA-1.
  L-Cysteate <=> 3-Sulfopyruvate. L-Cysteate + 2-Oxoglutarate <=> 3-Sulfopyruvate + L-Glutamate (R02433, EC 2.6.1.1). Catalysed by aspartate aminotransferase: aatA-2, aatA-1.
  L-Cystine => Thiocysteine. L-Cystine + H2O <=> Pyruvate + Ammonia + Thiocysteine (R02408, EC 4.4.1.13). Catalysed by cysteine-S-conjugate beta-lyase: metC.
  L-Serine => Dehydroalanine. L-Serine <=> Dehydroalanine + H2O (R00590, EC 4.3.1.17). Catalysed by L-serine dehydratase: sdaA (AMC79_CH02352); L-serine/L-threonine ammonia-lyase: AMC79_CH04314.
  O-Phospho-L-serine <=> 3-Phosphonooxypyruvate. O-Phospho-L-serine + 2-Oxoglutarate <=> 3-Phosphonooxypyruvate + L-Glutamate (R04173, EC 2.6.1.52). Catalysed by phosphoserine aminotransferase: serC (AMC79_CH03617).
  3-Phosphonooxypyruvate <=> 3-Phospho-D-glycerate. 3-Phospho-D-glycerate + NAD+ <=> 3-Phosphonooxypyruvate + NADH + H+ (R01513, EC 1.1.1.95). Catalysed by D-3-phosphoglycerate dehydrogenase / 2-oxoglutarate reductase: serA (AMC79_CH03616).
  O-Phospho-L-serine => L-Cysteine. O-Phospho-L-serine + Hydrogen sulfide <=> L-Cysteine + Orthophosphate (R07274, EC 2.5.1.47). Catalysed by cysteine synthase: cysK, cysB.
  (2R)-3-Sulfolactate <=> 3-Sulfopyruvate. (2R)-3-Sulfolactate + NAD+ <=> 3-Sulfopyruvate + NADH + H+ (R07136, EC 1.1.1.37). Catalysed by malate dehydrogenase: mdh (AMC79_CH04107).

[Modules complete in this genome]
  Cysteine biosynthesis, serine => cysteine (M00021)
